Organism: Duncaniella sp. C9, genome GCF_004803935.1 (Bacteroidota); 6 of 12 orthologous groups of one pathway present.

- RlmH, 23S rRNA pseudoU1915 N3-methylase RlmH (COG1576; EC 2.1.1.177): E7745_RS10120 (WP_107032637.1, 157 aa)
- RlmK, 23S rRNA G2069 N7-methylase RlmK or C1962 C5-methylase RlmI (COG1092; EC 2.1.1.264): E7745_RS13355 (WP_107031261.1, 397 aa)
- RlmL, 23S rRNA G2445 N2-methylase RlmL (COG0116; EC 2.1.1.173): E7745_RS01090 (WP_107032112.1, 522 aa)
- RlmN, 23S rRNA A2503 and tRNA A37 adenine C2-methylase RlmN (COG0820; EC 2.1.1.192): E7745_RS02975 (WP_107032097.1, 359 aa)
- RlhA, 23S rRNA C2501 and tRNA U34 5'-hydroxylation protein RlhA/YrrN/YrrO (COG0826): E7745_RS01595 (WP_123397951.1, 417 aa), E7745_RS05185 (WP_136408435.1, 617 aa)
- RluA, 23S rRNA- or tRNA-specific pseudouridine synthase RluA (COG0564; EC 5.4.99.28;EC 5.4.99.29): E7745_RS08320 (WP_107032516.1, 356 aa), E7745_RS10070 (WP_124075973.1, 225 aa), E7745_RS13330 (WP_107031266.1, 309 aa)
Not found in this genome: RlmE (COG0293), RlmF (COG3129), RlmJ (COG2961), RlmM (COG2933), MrnC (COG1939), YhaM (COG3481)

Pathway or system: 23S rRNA modification.
